Lysine biosynthesis - Planktothrix rubescens
KEGG pathway prun00300
Organism: Planktothrix rubescens (Prokaryotes > Bacteria > Cyanobacteriota > Planktothrix)
Genes are placed on KEGG's reference pathway by orthology. The organism may not use every step.
Class: Metabolism > Amino acid metabolism

## Lysine biosynthesis, DAP aminotransferase pathway, aspartate => lysine (module M00527, complete in this genome)
Step 1: L-Aspartate => 4-Phospho-L-aspartate. ATP + L-Aspartate <=> ADP + 4-Phospho-L-aspartate (R00480, EC 2.7.2.4). Catalysed by aspartate kinase: lysC (PCC7821_00975).
Step 2: 4-Phospho-L-aspartate => L-Aspartate 4-semialdehyde. L-Aspartate 4-semialdehyde + Orthophosphate + NADP+ <=> 4-Phospho-L-aspartate + NADPH + H+ (R02291, EC 1.2.1.11). Catalysed by aspartate-semialdehyde dehydrogenase: asd (PCC7821_04325).
Step 3: L-Aspartate 4-semialdehyde => (2S,4S)-4-Hydroxy-2,3,4,5-tetrahydrodipicolinate. L-Aspartate 4-semialdehyde + Pyruvate <=> (2S,4S)-4-Hydroxy-2,3,4,5-tetrahydrodipicolinate + H2O (R10147, EC 4.3.3.7). Catalysed by 4-hydroxy-tetrahydrodipicolinate synthase: dapA (PCC7821_04326).
Step 4: (2S,4S)-4-Hydroxy-2,3,4,5-tetrahydrodipicolinate => 2,3,4,5-Tetrahydrodipicolinate. 2,3,4,5-Tetrahydrodipicolinate + NAD+ + H2O <=> (2S,4S)-4-Hydroxy-2,3,4,5-tetrahydrodipicolinate + NADH + H+ (R04198, EC 1.17.1.8). Catalysed by 4-hydroxy-tetrahydrodipicolinate reductase: dapB (PCC7821_03967). Alternatively: 2,3,4,5-Tetrahydrodipicolinate + NADP+ + H2O <=> (2S,4S)-4-Hydroxy-2,3,4,5-tetrahydrodipicolinate + NADPH + H+ (R04199, EC 1.17.1.8). Catalysed by 4-hydroxy-tetrahydrodipicolinate reductase: dapB.
Step 5: 2,3,4,5-Tetrahydrodipicolinate <=> LL-2,6-Diaminoheptanedioate. LL-2,6-Diaminoheptanedioate + 2-Oxoglutarate <=> 2,3,4,5-Tetrahydrodipicolinate + L-Glutamate + H2O (R07613, EC 2.6.1.83). Catalysed by LL-diaminopimelate aminotransferase: dapL (PCC7821_01418), dapL1 (PCC7821_01505).
Step 6: LL-2,6-Diaminoheptanedioate <=> meso-2,6-Diaminoheptanedioate (R02735, EC 5.1.1.7). Catalysed by diaminopimelate epimerase: dapF (PCC7821_02619).
Step 7: meso-2,6-Diaminoheptanedioate => L-Lysine. meso-2,6-Diaminoheptanedioate <=> L-Lysine + CO2 (R00451, EC 4.1.1.20). Catalysed by diaminopimelate decarboxylase: lysA (PCC7821_04154).

## Further reactions
- N-Succinyl-2-L-amino-6-oxoheptanedioate <=> N-Succinyl-LL-2,6-diaminoheptanedioate. N-Succinyl-LL-2,6-diaminoheptanedioate + 2-Oxoglutarate <=> N-Succinyl-2-L-amino-6-oxoheptanedioate + L-Glutamate (R04475, EC 2.6.1.17). Catalysed by acetylornithine/N-succinyldiaminopimelate aminotransferase: argD (PCC7821_03981).
- meso-2,6-Diaminoheptanedioate => UDP-N-acetylmuramoyl-L-alanyl-gamma-D-glutamyl-meso-2,6-diaminopimelate. ATP + UDP-N-acetylmuramoyl-L-alanyl-D-glutamate + meso-2,6-Diaminoheptanedioate <=> ADP + Orthophosphate + UDP-N-acetylmuramoyl-L-alanyl-gamma-D-glutamyl-meso-2,6-diaminopimelate (R02788, EC 6.3.2.13). Catalysed by UDP-N-acetylmuramoyl-L-alanyl-D-glutamate--2,6-diaminopimelate ligase: murE (PCC7821_03717).
- UDP-N-acetylmuramoyl-L-alanyl-gamma-D-glutamyl-meso-2,6-diaminopimelate => UDP-N-acetylmuramoyl-L-alanyl-D-glutamyl-6-carboxy-L-lysyl-D-alanyl-D-alanine. ATP + UDP-N-acetylmuramoyl-L-alanyl-gamma-D-glutamyl-meso-2,6-diaminopimelate + D-Alanyl-D-alanine <=> ADP + Orthophosphate + UDP-N-acetylmuramoyl-L-alanyl-D-glutamyl-6-carboxy-L-lysyl-D-alanyl-D-alanine (R04617, EC 6.3.2.10). Catalysed by UDP-N-acetylmuramoyl-tripeptide--D-alanyl-D-alanine ligase: murF (PCC7821_03175).
- L-Homoserine <=> L-Aspartate 4-semialdehyde. L-Homoserine + NAD+ <=> L-Aspartate 4-semialdehyde + NADH + H+ (R01773, EC 1.1.1.3). Catalysed by homoserine dehydrogenase: hom (PCC7821_00791).
- L-Homoserine <=> L-Aspartate 4-semialdehyde. L-Homoserine + NADP+ <=> L-Aspartate 4-semialdehyde + NADPH + H+ (R01775, EC 1.1.1.3). Catalysed by homoserine dehydrogenase: hom.

## Modules complete in this genome
- Lysine biosynthesis, DAP aminotransferase pathway, aspartate => lysine (M00527)
